(R)-pantothenate biosynthesis in Thermosulfurimonas dismutans

Class: Cofactor biosynthesis. Proteins placed by automatic annotation (unreviewed entries).

Sub-pathway: (R)-pantoate from 3-methyl-2-oxobutanoate
Step 1 of 2: 3-methyl-2-oxobutanoate hydroxymethyltransferase (EC 2.1.2.11). Genes: panB (TDIS_0115, A0A179D6C3)
  (6R)-5,10-methylene-5,6,7,8-tetrahydrofolate + 3-methyl-2-oxobutanoate + H2O = 2-dehydropantoate + (6S)-5,6,7,8-tetrahydrofolate [RHEA:11824]

Sub-pathway: beta-alanine from L-aspartate
Step 1 of 1: aspartate 1-decarboxylase (EC 4.1.1.11). Genes: panD (TDIS_0926, A0A179D4J1)
  L-aspartate + H(+) = beta-alanine + CO2 [RHEA:19497]

Sub-pathway: (R)-pantothenate from (R)-pantoate and beta-alanine
Step 1 of 1: pantoate--beta-alanine ligase (AMP-forming) (EC 6.3.2.1). Genes: panC (TDIS_0927, A0A179D5D3)
  (R)-pantoate + beta-alanine + ATP = (R)-pantothenate + AMP + diphosphate + H(+) [RHEA:10912]
